# Bacillus subtilis At3

Carbohydrate-active enzymes of this genome, by CAZy family (locus or protein name [GenBank protein]).
Taxonomy ID: 1423
Lineage: cellular organisms; Bacteria; Bacillati; Bacillota; Bacilli; Caryophanales; Bacillaceae; Bacillus; group; Bacillus subtilis
Glycoside Hydrolases (GH) in 51 proteins; GlycosylTransferases (GT) in 45 proteins; Polysaccharide Lyases (PL) in 7 proteins; Carbohydrate Esterases (CE) in 11 proteins; Auxiliary Activitys (AA) in 1 proteins; Carbohydrate-Binding Modules (CBM) in 24 proteins

GH1 (4): HC662_38930 (BglC) [QJC90697.1]; HC662_39180 (BglA) [QJC90722.1]; HC662_03840 [QJC87270.1]; HC662_06400 (GmuD) [QJC87519.1]
GH3 (1): HC662_02130 (NagZ) [QJC87104.1]
GH4 (3): HC662_29470 (MelA) [QJC89779.1]; HC662_38410 (LicH) [QJC90645.1]; HC662_07890 (LplD) [QJC87661.1]
GH5+CBM3 (1): HC662_19710 (EglS) [QJC88807.1]
GH11 (2): HC662_19170 (XynA) [QJC88753.1]; HC662_20650 [QJC88900.1]
GH13 (4): HC662_30640 (YugT) [QJC89871.1]; HC662_34030 (MdxL) [QJC90208.1]; HC662_03260 (YcdG) [QJC87212.1]; HC662_08540 (TreA) [QJC87726.1]
GH13+CBM26 (1): HC662_03460 (AmyE) [QJC87232.1]
GH16 (1): HC662_38920 (BglS) [QJC90696.1]
GH18 (2): HC662_33510 (YvbX) [QJC90157.1]; HC662_15410 (YkzR) [QJC88377.1]
GH23 (3): HC662_12900 (CwlP) [QJC88127.1]; HC662_21150 (YocA) [QJC88950.1]; HC662_05480 (CwlT) [QJC87427.1]
GH26 (1): HC662_06440 (GmuG) [QJC87523.1]
GH30 (1): HC662_19730 (XynC) [QJC88809.1]
GH32 (2): HC662_37910 (SacA) [QJC90595.1]; HC662_33940 (LevB) [QJC90200.1]
GH32+CBM66 (1): HC662_26290 (SacC) [QJC89462.1]
GH42 (2): HC662_33620 (GanA) [QJC90168.1]; HC662_07840 (RhgZ) [QJC87656.1]
GH43 (2): HC662_28150 (AbnA) [QJC89647.1]; HC662_39260 (AbnB) [QJC90730.1]
GH43+CBM6 (1): HC662_19740 (XynD) [QJC88810.1]
GH43+CBM91 (1): HC662_19130 (XynB) [QJC88749.1]
GH46 (1): HC662_26150 (CsN) [QJC89448.1]
GH51 (2): HC662_27820 (AbfB) [QJC89614.1]; HC662_28060 (AbfA) [QJC89638.1]
GH53 (1): HC662_33610 (GanB) [QJC90167.1]
GH65 (1): HC662_34040 (MdxK) [QJC90209.1]
GH68 (2): HC662_33930 (SacB) [QJC90199.1]; HC662_34140 [QJC90219.1]
GH73 (2): HC662_30440 (LytG) [QJC89852.1]; HC662_35520 (LytD) [QJC90356.1]
GH105 (2): HC662_29290 (RmgQ) [QJC89761.1]; HC662_07750 (RhgH) [QJC87647.1]
GH126 (1): HC662_04700 (EpsJ) [QJC87356.1]
GH171 (1): HC662_02120 (YbbC) [QJC87103.1]
GT1 (4): HC662_13700 (PpuG) [QJC88206.1]; HC662_10030 (YojK) [QJC87841.1]; HC662_06290 (YdhE) [QJC87508.1]; HC662_21410 [QJC88976.1]
GT2 (16): HC662_33810 (EpsE) [QJC90187.1]; HC662_37810 (SpsA) [QJC90585.1]; HC662_33780 (EpsH) [QJC90184.1]; HC662_35250 (GgaA) [QJC90329.1]; HC662_33760 (GgaB) [QJC90182.1]; HC662_35310 [QJC90335.1]; HC662_37880 (YwdF) [QJC90592.1]; HC662_35370 [QJC90341.1]; HC662_35180 (TuaG) [QJC90322.1]; HC662_15010 (YkoT) [QJC88337.1]; HC662_21770 (CgeD) [QJC89012.1]; HC662_14500 (YkcC) [QJC88286.1]; HC662_08100 (YfnE) [QJC87682.1]; HC662_04730 (YdaM) [QJC87359.1]; HC662_14780 (SunS) [QJC88314.1]; HC662_09220 (CsbB) [QJC87794.1]
GT4 (8): HC662_35170 (TuaH) [QJC90321.1]; HC662_33800 (EpsF) [QJC90186.1]; HC662_35220 (TuaC) [QJC90326.1]; HC662_24710 (YqgM) [QJC89305.1]; HC662_35330 (fragment) [QJC90337.1]; HC662_35320 (TagE) [QJC90336.1]; HC662_33820 (EpsD) [QJC90188.1]; HC662_22420 (BshA) [QJC89077.1]
GT5 (1): HC662_30030 (GlgA) [QJC89835.1]
GT8 (1): HC662_38240 (GspA) [QJC90628.1]
GT26 (1): HC662_35460 (TagA) [QJC90350.1]
GT28 (3): HC662_14970 (YkoN) [QJC88333.1]; HC662_17000 (MurG) [QJC88536.1]; HC662_22070 (UgtP) (fragment) [QJC89042.1]
GT35 (1): HC662_30020 (GlgP) [QJC89834.1]
GT51 (3): HC662_30880 (PbpD) [QJC89894.1]; HC662_37390 (PbpG) [QJC90543.1]; HC662_11460 (PonA) [QJC87983.1]
GT119 (3): HC662_37990 (RodA) [QJC90603.1]; HC662_16990 (SpovE) [QJC88535.1]; HC662_16620 (FtsW) [QJC88498.1]
GT122 (1): HC662_33790 (EpsG) [QJC90185.1]
GTnc (3): HC662_36320 [QJC90436.1]; HC662_08110 (YfnD) [QJC87683.1]; HC662_08090 (YfnF) [QJC87681.1]
PL1 (2): HC662_08330 (PelA) [QJC87705.1]; HC662_20340 (PelB) [QJC88869.1]
PL3 (1): HC662_34590 (PelC) [QJC90263.1]
PL9 (1): HC662_36160 (YwoF) [QJC90420.1]
PL11 (2): HC662_07810 (RhgX) [QJC87653.1]; HC662_07800 (RhgW) [QJC87652.1]
PL26 (1): HC662_07850 (YetA) [QJC87657.1]
CE4 (4): HC662_01850 (PdaB) [QJC87091.1]; HC662_18490 (YlxY) [QJC88685.1]; HC662_11020 (YheN) [QJC87939.1]; HC662_08700 (PdaA) [QJC87742.1]
CE7 (1): HC662_03600 (CaH) [QJC87246.1]
CE9 (1): HC662_34650 (NagA) [QJC90269.1]
CE12 (3): HC662_38990 (YxiM) [QJC90703.1]; HC662_07830 (YesY) [QJC87655.1]; HC662_07770 (RhgT) [QJC87649.1]
CE14 (1): HC662_22430 (BshbA) [QJC89078.1]
CEnc (1): HC662_25850 [QJC89418.1]
AA10 (1): HC662_20580 [QJC88893.1]
CBM34+GH13 (1): HC662_34280 (MdxD) [QJC90232.1]
CBM48+GH13 (1): HC662_30060 (GlgB) [QJC89838.1]
CBM50 (8): HC662_27400 (SpoviD) [QJC89573.1]; HC662_27120 (SafA) [QJC89545.1]; HC662_15390 (YkvP) [QJC88375.1]; HC662_14410 (XlyA) [QJC88277.1]; HC662_15400 (YkzQ) [QJC88376.1]; HC662_14280 (YqbP) [QJC88264.1]; HC662_15810 (LtdD) [QJC88417.1]; HC662_14000 [QJC88236.1]
CBM50+CBM50 (1): HC662_21240 (WalL) [QJC88959.1]
CBM50+CBM50+CBM50 (1): HC662_10770 (LytE) [QJC87914.1]
CBM50+CBM50+CBM50+CBM50 (1): HC662_21400 (CwlS) [QJC88975.1]
CBM50+CBM50+CBM50+CBM50+CBM50 (1): HC662_10710 (LytF) [QJC87908.1]
CBM50+CBM50+GH18 (2): HC662_06280 (SpoL) [QJC87507.1]; HC662_00210 (SleL) [QJC86949.1]
CBM63 (1): HC662_20320 (ExlX) [QJC88867.1]
CBM68+CBM48+GH13 (1): HC662_29110 (AmyX) [QJC89743.1]